Carbohydrate-active enzymes of one genome, by CAZy family (locus or protein name [GenBank protein]).
Glycoside Hydrolases (GH) in 53 proteins; GlycosylTransferases (GT) in 33 proteins; Polysaccharide Lyases (PL) in 3 proteins; Carbohydrate Esterases (CE) in 9 proteins; Carbohydrate-Binding Modules (CBM) in 30 proteins

GH1
  LPC09_01495 [UGB31243.1]
  LPC09_24465 [UGB30805.1]
  LPC09_21470 (AscB) [UGB30243.1]
GH2
  LPC09_23030 [UGB30535.1]
  LPC09_05605 [UGB31950.1]
  LPC09_12565 [UGB33195.1]
  LPC09_12560 [UGB33194.1]
GH3
  LPC09_22860 (NagZ) [UGB30501.1]
  LPC09_05655 [UGB31960.1]
GH4
  LPC09_06170 [UGB32052.1]
  LPC09_22915 [UGB30512.1]
GH5+CBM17+CBM28
  LPC09_24455 [UGB30803.1]
GH10
  LPC09_17235 [UGB29480.1]
  LPC09_25100 [UGB30922.1]
GH13
  LPC09_06545 [UGB32119.1]
  LPC09_04575 [UGB31762.1]
GH14+CBM20
  LPC09_24545 [UGB30820.1]
GH18
  LPC09_10550 [UGB32827.1]
GH18+CBM50
  LPC09_22720 [UGB30477.1]
GH23
  LPC09_04880 [UGB33288.1]
GH27
  LPC09_06190 [UGB32056.1]
GH32
  LPC09_06375 [UGB32089.1]
  LPC09_23560 [UGB30637.1]
  LPC09_03275 [UGB31516.1]
GH36
  LPC09_05610 [UGB31951.1]
GH42
  LPC09_01905 [UGB31311.1]
  LPC09_06165 [UGB32051.1]
GH43
  LPC09_06185 [UGB32055.1]
  LPC09_06230 [UGB32063.1]
  LPC09_25095 [UGB30921.1]
  LPC09_06235 [UGB32064.1]
  LPC09_25165 [UGB30935.1]
GH43+CBM35+CBM35
  LPC09_12530 [UGB33188.1]
GH51
  LPC09_06255 [UGB32068.1]
  LPC09_06225 [UGB32062.1]
GH52
  LPC09_03120 [UGB31491.1]
GH53+CBM61
  LPC09_01885 [UGB31308.1]
GH59
  LPC09_05920 [UGB32011.1]
GH65
  LPC09_03265 [UGB31515.1]
GH88
  LPC09_06000 [UGB32026.1]
GH105
  LPC09_05635 [UGB31956.1]
  LPC09_06155 [UGB32049.1]
GH113
  LPC09_23865 [UGB30696.1]
GH115
  LPC09_06175 [UGB32053.1]
GH126
  LPC09_23845 [UGB30692.1]
GH146
  LPC09_06195 [UGB32057.1]
GH154
  LPC09_06005 [UGB32027.1]
GHnc
  LPC09_21580 [UGB30265.1]
GT1
  LPC09_17230 (fragment) [UGB29479.1]
  LPC09_17225 (fragment) [UGB29478.1]
GT2
  LPC09_20340 [UGB33424.1]
  LPC09_24705 [UGB30850.1]
  LPC09_12995 [UGB28717.1]
  LPC09_06780 [UGB32163.1]
  LPC09_01595 [UGB31259.1]
  LPC09_06785 [UGB32164.1]
  LPC09_23340 [UGB30594.1]
  LPC09_23855 [UGB30694.1]
  LPC09_08080 [UGB32374.1]
GT4
  LPC09_23345 [UGB30595.1]
  LPC09_15945 (BshA) [UGB29239.1]
  LPC09_23350 [UGB30596.1]
  LPC09_19405 [UGB29887.1]
  LPC09_17220 [UGB29477.1]
  LPC09_17475 [UGB29523.1]
GT5
  LPC09_19630 (GlgA) [UGB29931.1]
GT28
  LPC09_09165 (MurG) [UGB32576.1]
  LPC09_15605 [UGB29174.1]
GT35
  LPC09_19625 [UGB29930.1]
GT51
  LPC09_03930 [UGB31638.1]
  LPC09_24575 [UGB30826.1]
  LPC09_15880 [UGB29226.1]
  LPC09_20485 [UGB30064.1]
  LPC09_19065 [UGB29822.1]
GT119
  LPC09_09160 (SpovE) [UGB32575.1]
  LPC09_08920 [UGB32531.1]
  LPC09_04915 [UGB31823.1]
  LPC09_12890 [UGB28699.1]
GT132
  LPC09_22635 [UGB30460.1]
GTnc
  LPC09_17255 [UGB29483.1]
GTnc+GTnc
  LPC09_12985 [UGB28715.1]
PL11
  LPC09_06180 [UGB32054.1]
PL33
  LPC09_06010 [UGB32028.1]
CE4
  LPC09_02620 (PdaA) [UGB33266.1]
  LPC09_00930 (PdaB) [UGB31164.1]
  LPC09_03140 [UGB33270.1]
  LPC09_23870 [UGB30697.1]
CE9
  LPC09_04010 (NagA) [UGB31653.1]
CE12
  LPC09_10575 [UGB32832.1]
  LPC09_06160 [UGB32050.1]
CE12+PL11
  LPC09_12055 [UGB33096.1]
CE14
  LPC09_15950 (Bshb1) [UGB29240.1]
CBM34+GH13
  LPC09_04570 [UGB31761.1]
CBM48+CBM48+GH13+CBM41+GH13
  LPC09_07770 (PulA) [UGB32317.1]
CBM48+GH13
  LPC09_19645 (GlgB) [UGB33419.1]
CBM50
  LPC09_20135 [UGB29999.1]
  LPC09_18415 (SpoviD) [UGB29701.1]
  LPC09_16250 [UGB29298.1]
  LPC09_04310 [UGB31712.1]
  LPC09_08035 [UGB33317.1]
  LPC09_11015 [UGB32911.1]
  LPC09_15040 [UGB29068.1]
  LPC09_08335 [UGB32423.1]
  LPC09_16360 [UGB33390.1]
  LPC09_25450 [UGB30991.1]
  LPC09_08990 [UGB32543.1]
  LPC09_18185 (SafA) [UGB29658.1]
CBM50+CBM50
  LPC09_20080 [UGB29989.1]
CBM50+CBM50+CBM50
  LPC09_25205 [UGB30943.1]
  LPC09_11190 [UGB32943.1]
  LPC09_15195 [UGB29099.1]
CBM50+CBM50+CBM50+CBM50+CBM50+CBM50+CBM50
  LPC09_21180 [UGB30191.1]
CBM50+CBM50+GH18
  LPC09_00115 [UGB31030.1]
CBM68+CBM48+GH13
  LPC09_19220 (PulA) [UGB29853.1]

Together, these records describe Metabacillus sp. B2-18.